Organism: Arachis duranensis
Source: PlantRegMap
Method: promoter scan with the factor's binding motif, no further support

Genes with the motif in their promoter (348):
Aradu.02EIY Aradu.05TLW Aradu.06QXF Aradu.06XDW Aradu.07VUH Aradu.09XLX Aradu.0A6ZG Aradu.0CT4K Aradu.0EM6K Aradu.0I3GY Aradu.0IC1L Aradu.0IN8I Aradu.0M5KE Aradu.0Q6Y1 Aradu.0QJ0H Aradu.0V7QP Aradu.0W3NQ Aradu.0WM6L Aradu.0ZQ4G Aradu.151MH Aradu.18WDF Aradu.1HA1K Aradu.1IX3W Aradu.1J03U Aradu.1J60Y
Aradu.1P1D6 Aradu.20TWF Aradu.21GHZ Aradu.23I92 Aradu.25986 Aradu.26PEH Aradu.27C7S Aradu.2A606 Aradu.2I2C0 Aradu.2NW4N Aradu.2X14D Aradu.2X4WG Aradu.2Y8IU Aradu.3882E Aradu.3JN27 Aradu.3K1BX Aradu.3P5DT Aradu.3SF2D Aradu.466HX Aradu.47LJL Aradu.48DYG Aradu.49T9W Aradu.4PU4Z Aradu.4UU18 Aradu.529HJ
Aradu.553RE Aradu.5BD4V Aradu.5ED65 Aradu.5J1UL Aradu.5Q7U7 Aradu.5S2XJ Aradu.5V1WF Aradu.5V30H Aradu.5WJ1Q Aradu.69N1L Aradu.6H4PP Aradu.6HQ2B Aradu.6L3MV Aradu.6L63R Aradu.6P5ZQ Aradu.6RC9F Aradu.6ZQ40 Aradu.6ZW09 Aradu.714NZ Aradu.72ZZF Aradu.7462V Aradu.77B66 Aradu.77ZLW Aradu.7DE4K Aradu.7FK0A
Aradu.82ZX0 Aradu.83NKD Aradu.88VKD Aradu.8A11A Aradu.8B117 Aradu.8ED3J Aradu.8EP96 Aradu.8J00F Aradu.8R7XJ Aradu.92L20 Aradu.947SP Aradu.9489D Aradu.94MD3 Aradu.9B4VR Aradu.9M7VC Aradu.A0MWV Aradu.A2TKR Aradu.A35HY Aradu.A5HXI Aradu.A68HE Aradu.A79KF Aradu.AAN3U Aradu.AG769 Aradu.AK14P Aradu.AY4BJ
Aradu.B11YJ Aradu.B18E9 Aradu.B3TXI Aradu.B432D Aradu.B6WV3 Aradu.B8U65 Aradu.B8WD8 Aradu.B90GQ Aradu.B9WP5 Aradu.BD2SQ Aradu.BM69P Aradu.BMJ8R Aradu.BQ75M Aradu.BR1UF Aradu.BT8WT Aradu.BX0IC Aradu.C6VT4 Aradu.C7QG4 Aradu.CFQ9F Aradu.CI6AA Aradu.CI8W5 Aradu.CIS5W Aradu.CK4T7 Aradu.CQ85M Aradu.CS1KJ
Aradu.CVZ7V Aradu.CWT7S Aradu.D4N6E Aradu.D61G4 Aradu.D87LJ Aradu.D8MN6 Aradu.DHU41 Aradu.DT3LR Aradu.E59A8 Aradu.E5LC7 Aradu.E61B1 Aradu.E62NC Aradu.E70U7 Aradu.E74TS Aradu.E7Q3J Aradu.EMW7W Aradu.EP05F Aradu.ES4A3 Aradu.EV6XS Aradu.EZ1CV Aradu.F2QXB Aradu.F2XSS Aradu.F5RVI Aradu.F65Q6 Aradu.F6LZ6
Aradu.F9JAF Aradu.FA3GL Aradu.FCN11 Aradu.FD2E7 Aradu.FI298 Aradu.FN5H7 Aradu.FUK65 Aradu.FWL77 Aradu.G0YXP Aradu.G38WP Aradu.G3JIV Aradu.G4UVK Aradu.G5R86 Aradu.G63P6 Aradu.G894F Aradu.GF3W7 Aradu.GJG28 Aradu.GQD5X Aradu.H0PJH Aradu.H0UPC Aradu.H26ZU Aradu.H9L9T Aradu.HC4A1 Aradu.HCT1E Aradu.HF8VU
Aradu.HK9XD Aradu.HLS11 Aradu.HPB41 Aradu.HQX6B Aradu.HUA9M Aradu.I08WU Aradu.I1GRS Aradu.I2J1B Aradu.I31PQ Aradu.I4E8B Aradu.I5QWB Aradu.I6A0B Aradu.I73XP Aradu.IG7P4 Aradu.IL1Z9 Aradu.ILV24 Aradu.ISE5U Aradu.IZ0B7 Aradu.J093S Aradu.J24CT Aradu.JB39Y Aradu.JPL2X Aradu.JU796 Aradu.JZ5YG Aradu.K1ND2
Aradu.K2PD8 Aradu.K8DY2 Aradu.KJS4W Aradu.KL0UA Aradu.KNR1W Aradu.KUN1X Aradu.KW5QZ Aradu.KW9BD Aradu.KWH4D Aradu.KWW2U Aradu.KZ2JX Aradu.L0CBS Aradu.L33A4 Aradu.L4ZI8 Aradu.L6Y86 Aradu.L85BJ Aradu.LBU2P Aradu.LK7KL Aradu.LR2WR Aradu.LUG5M Aradu.LVX7Z Aradu.M0IJ4 Aradu.M66BW Aradu.M7LHV Aradu.M8YYB
Aradu.MB004 Aradu.MJT2G Aradu.MLX9S Aradu.MT30J Aradu.N2Q04 Aradu.N98FX Aradu.N9WZ2 Aradu.NAJ16 Aradu.NE9UM Aradu.NF04C Aradu.NGX3D Aradu.NH43V Aradu.NJS73 Aradu.NK9UG Aradu.NN1TW Aradu.NNU0Y Aradu.P1EWT Aradu.P5PIT Aradu.PB1FR Aradu.PDS8K Aradu.PH8VS Aradu.PKQ6L Aradu.PQ5R3 Aradu.Q011E Aradu.Q57RT
Aradu.QAV8U Aradu.QCB6Z Aradu.QFV58 Aradu.QJ13M Aradu.QK7C4 Aradu.QL7M2 Aradu.QX6MG Aradu.R1YAT Aradu.R3WD0 Aradu.R4JGP Aradu.R72K7 Aradu.R9DDU Aradu.RD5VZ Aradu.RHX7G Aradu.RR8PW Aradu.S1ZNM Aradu.S4V52 Aradu.S4VQK Aradu.S7D0B Aradu.SB9IZ Aradu.SL2ND Aradu.SLF87 Aradu.SM8C1 Aradu.SMF39 Aradu.T1F5D
Aradu.T5QCT Aradu.TAV65 Aradu.TB0L3 Aradu.TJ8F5 Aradu.TMD79 Aradu.TVJ0J Aradu.TX2QD Aradu.U2417 Aradu.U2XYQ Aradu.U3IZ9 Aradu.U3PHX Aradu.U4S3Y Aradu.U53L9 Aradu.U6RXK Aradu.U9XTP Aradu.UDD6Q Aradu.UF40D Aradu.UH16H Aradu.UJF1P Aradu.UNE34 Aradu.UQR5P Aradu.UR751 Aradu.UT0N9 Aradu.UV8JW Aradu.V0CGL
Aradu.V36WV Aradu.V3TV0 Aradu.V4203 Aradu.VBT9Y Aradu.VM6CH Aradu.VN9B9 Aradu.VRH2C Aradu.VTU8T Aradu.VY817 Aradu.W44WH Aradu.W4AT4 Aradu.W5QSD Aradu.W7F6J Aradu.W7RTE Aradu.W91D2 Aradu.WDQ7I Aradu.WEF01 Aradu.WEZ9F Aradu.WN46D Aradu.WRK9I Aradu.WU4A9 Aradu.X07AI Aradu.X0RNL Aradu.X2LCY Aradu.X37QL
Aradu.X3NJ9 Aradu.X5Y05 Aradu.X6LRW Aradu.XBA07 Aradu.XC4LK Aradu.XDP0M Aradu.XE0FY Aradu.XN73Q Aradu.Y7C8M Aradu.YCV5C Aradu.YI5CU Aradu.YK051 Aradu.YQ5EP Aradu.YSV0A Aradu.Z0G6J Aradu.Z0NL4 Aradu.Z17B7 Aradu.Z40MR Aradu.Z7SDW Aradu.Z9K5D Aradu.ZL960 Aradu.ZW5JF Aradu.ZY67R

Regulon: Aradu.1S9TS targets
